A KEGG organism pathway
Organism: Micrococcus lylae (Prokaryotes > Bacteria > Actinomycetota > Micrococcus)
Derived from the reference map by orthology, which does not show that the pathway is active here.
Only part of this genome's gene assignments is listed here.

Reaction sequence 1 (genes listed for only part of it)
Step 1: L-Glutamate => L-Glutamyl-tRNA(Glu). tRNA(Glu) + L-Glutamate + ATP <=> L-Glutamyl-tRNA(Glu) + Diphosphate + AMP (R05578, EC 6.1.1.17). Catalysed by glutamyl-tRNA synthetase: gltX (CJ228_002250), gluQRS (CJ228_010745).
Step 2: L-Glutamyl-tRNA(Glu) => (S)-4-Amino-5-oxopentanoate. L-Glutamyl-tRNA(Glu) + NADPH + H+ <=> (S)-4-Amino-5-oxopentanoate + tRNA(Glu) + NADP+ (R04109, EC 1.2.1.70). Catalysed by glutamyl-tRNA reductase: CJ228_005290.
Step 3: (S)-4-Amino-5-oxopentanoate => 5-Aminolevulinate. 5-Aminolevulinate <=> (S)-4-Amino-5-oxopentanoate (R02272, EC 5.4.3.8). Catalysed by glutamate-1-semialdehyde 2,1-aminomutase: hemL (CJ228_005235).
Step 4: 5-Aminolevulinate => Porphobilinogen. 2 5-Aminolevulinate <=> Porphobilinogen + 2 H2O (R00036, EC 4.2.1.24). Catalysed by porphobilinogen synthase: hemB (CJ228_005240).
Step 5: Porphobilinogen => Hydroxymethylbilane. 4 Porphobilinogen + H2O <=> Hydroxymethylbilane + 4 Ammonia (R00084, EC 2.5.1.61). Catalysed by hydroxymethylbilane synthase: hemC (CJ228_005265).
Step 6: Hydroxymethylbilane => Uroporphyrinogen III. Reaction R03165.
Step 7: Uroporphyrinogen III => Coproporphyrinogen III. Uroporphyrinogen III <=> Coproporphyrinogen III + 4 CO2 (R03197, EC 4.1.1.37). Catalysed by uroporphyrinogen decarboxylase: hemE (CJ228_005285).
Step 8: Coproporphyrinogen III => Protoporphyrinogen IX. Reaction R03220 or R06895.
Step 9: Protoporphyrinogen IX => Protoporphyrin. Protoporphyrinogen IX + 3 Oxygen <=> Protoporphyrin + 3 Hydrogen peroxide (R03222, EC 1.3.3.4). Catalysed by protoporphyrinogen/coproporphyrinogen III oxidase: CJ228_005280. Alternatively: Protoporphyrinogen IX + 3 Quinone <=> Protoporphyrin + 3 Hydroquinone (R09489, EC 1.3.5.3). Catalysed by menaquinone-dependent protoporphyrinogen oxidase: CJ228_007110.
Step 10: Protoporphyrin => Heme. Protoporphyrin + Fe2+ <=> Heme + 2 H+ (R00310, EC 4.98.1.1). Catalysed by protoporphyrin/coproporphyrin ferrochelatase: CJ228_005270.

Reaction sequence 2 (genes listed for only part of it)
Step 1: L-Glutamyl-tRNA(Glu) => (S)-4-Amino-5-oxopentanoate. Reaction R04109 (CJ228_005290), as in step 2 of reaction sequence 1.
Step 2: (S)-4-Amino-5-oxopentanoate => 5-Aminolevulinate. Reaction R02272 (hemL), as in step 3 of reaction sequence 1.
Step 3: 5-Aminolevulinate => Porphobilinogen. Reaction R00036 (hemB), as in step 4 of reaction sequence 1.
Step 4: Porphobilinogen => Hydroxymethylbilane. Reaction R00084 (hemC), as in step 5 of reaction sequence 1.
Step 5: Hydroxymethylbilane => Uroporphyrinogen III. Reaction R03165.
Step 6: Uroporphyrinogen III => Coproporphyrinogen III. Reaction R03197 (hemE), as in step 7 of reaction sequence 1.
Step 7: Coproporphyrinogen III => Coproporphyrin III. Coproporphyrinogen III + 3 Oxygen <=> Coproporphyrin III + 3 Hydrogen peroxide (R04178, EC 1.3.3.15). Catalysed by protoporphyrinogen/coproporphyrinogen III oxidase: CJ228_005280.
Step 8: Coproporphyrin III => Fe-coproporphyrin III. Fe-coproporphyrin III + 2 H+ <=> Coproporphyrin III + Fe2+ (R11329, EC 4.99.1.9). Catalysed by protoporphyrin/coproporphyrin ferrochelatase: CJ228_005270.
Step 9: Fe-coproporphyrin III => Heme. Reaction R11522.

Further reactions
  N1-(5-Phospho-alpha-D-ribosyl)-5,6-dimethylbenzimidazole => alpha-Ribazole. N1-(5-Phospho-alpha-D-ribosyl)-5,6-dimethylbenzimidazole + H2O <=> alpha-Ribazole + Orthophosphate (R04594, EC 3.1.3.73). Catalysed by ribonuclease H / adenosylcobalamin/alpha-ribazole phosphatase: CJ228_002630.
  Uroporphyrinogen I => Coproporphyrinogen I. Uroporphyrinogen I <=> Coproporphyrinogen I + 4 CO2 (R04972, EC 4.1.1.37). Catalysed by uroporphyrinogen decarboxylase: hemE.
  Heme => Heme O. Heme + H2O + trans,trans-Farnesyl diphosphate <=> Heme O + Diphosphate (R07411, EC 2.5.1.141). Catalysed by heme o synthase: CJ228_003450.
  Heme O => Heme A. Heme O + H2O + 2 Acceptor <=> Heme A + 2 Reduced acceptor (R07412, EC 1.17.99.9). Catalysed by heme a synthase: CJ228_003455.

Name of this pathway: Porphyrin metabolism - Micrococcus lylae
KEGG pathway mly00860
Class: Metabolism > Metabolism of cofactors and vitamins
